Sulfur metabolism - Baekduia soli
KEGG pathway bsol00920
Organism: Baekduia soli (Prokaryotes > Bacteria > Actinomycetota > Baekduia)
The steps and any description are KEGG's general ones. This genome's genes are matched to them by orthology.
Class: Metabolism > Energy metabolism

Cysteine biosynthesis, serine => cysteine (module M00021, complete in this genome)
1. L-Serine => O-Acetyl-L-serine. L-Serine + Acetyl-CoA <=> O-Acetyl-L-serine + CoA (R00586, EC 2.3.1.30). Catalysed by serine O-acetyltransferase: FSW04_03100, cysE (FSW04_15560).
2. O-Acetyl-L-serine + Hydrogen sulfide => L-Cysteine. O-Acetyl-L-serine + Hydrogen sulfide <=> L-Cysteine + Acetate (R00897, EC 2.5.1.47). Catalysed by cysteine synthase: FSW04_24525, cysK (FSW04_15550).

Assimilatory sulfate reduction, sulfate => H2S (module M00176, partly present)
1. Sulfate <=> Adenylyl sulfate. ATP + Sulfate <=> Diphosphate + Adenylyl sulfate (R00529, EC 2.7.7.4). Catalysed by sulfate adenylyltransferase subunit 1: FSW04_01055; sulfate adenylyltransferase subunit 2: cysD (FSW04_01050).
2. Adenylyl sulfate => 3'-Phosphoadenylyl sulfate. Reaction R00509. No gene is listed for this step.
3. 3'-Phosphoadenylyl sulfate => Sulfite. Thioredoxin + 3'-Phosphoadenylyl sulfate <=> Thioredoxin disulfide + Sulfite + Adenosine 3',5'-bisphosphate (R02021, EC 1.8.4.8). Catalysed by phosphoadenosine phosphosulfate reductase: FSW04_01040.
4. Sulfite <=> Hydrogen sulfide. Hydrogen sulfide + 6 Oxidized ferredoxin + 3 H2O <=> Sulfite + 6 Reduced ferredoxin + 6 H+ (R00859, EC 1.8.7.1). Catalysed by sulfite reductase (ferredoxin): FSW04_01035.

Further reactions
  3'-Phosphoadenylyl sulfate => Adenylyl sulfate. 3'-Phosphoadenylyl sulfate + H2O <=> Adenylyl sulfate + Orthophosphate (R00508, EC 3.1.3.7). Catalysed by bifunctional oligoribonuclease and PAP phosphatase NrnA: FSW04_16015.
  O-Succinyl-L-homoserine + Hydrogen sulfide => Succinate + L-Homocysteine. O-Succinyl-L-homoserine + Hydrogen sulfide <=> L-Homocysteine + Succinate (R01288, EC 2.5.1.48). Catalysed by cystathionine gamma-synthase: FSW04_02790.
  Hydrogen sulfide => Polysulfide. n Hydrogen sulfide + n Quinone <=> Polysulfide + n Hydroquinone (R10152, EC 1.8.5.4). Catalysed by sulfide:quinone oxidoreductase: FSW04_10290, FSW04_06390, FSW04_12235, FSW04_21180, FSW04_21185, FSW04_21190, FSW04_21245, FSW04_21405.
  Thiosulfate => Sulfite. Thiosulfate + Cyanide ion <=> Sulfite + Thiocyanate (R01931, EC 2.8.1.1). Catalysed by thiosulfate/3-mercaptopyruvate sulfurtransferase: FSW04_10470.
  L-Homoserine => O-Succinyl-L-homoserine. Succinyl-CoA + L-Homoserine <=> CoA + O-Succinyl-L-homoserine (R01777, EC 2.3.1.46). Catalysed by homoserine O-acetyltransferase/O-succinyltransferase: FSW04_06965.

Other genes on the map
  FSW04_06095: extracellular solute-binding protein [K23163]
  cysT (FSW04_06100): sulfate ABC transporter permease subunit CysT [K02046]
  cysW (FSW04_06105): sulfate ABC transporter permease subunit CysW [K02047]
  cysA (FSW04_06110): sulfate ABC transporter ATP-binding protein [K02045; EC 7.3.2.3]

Modules complete in this genome
  Cysteine biosynthesis, serine => cysteine (M00021)
